Oxidative phosphorylation in Myxococcus xanthus DK 1622

Class: Energy metabolism. Proteins placed by automatic annotation (unreviewed entries).

Member: cytochrome-c oxidase (EC 7.1.1.9). Genes: ctaD (MXAN_6087, Q1CZF1), ccoNO (MXAN_5541, Q1D0Z3), ctaD (MXAN_3868, Q1D5M5)
  4 Fe(II)-[cytochrome c] + O2 + 8 H(+)(in) = 4 Fe(III)-[cytochrome c] + 2 H2O + 4 H(+)(out) [RHEA:11436]
